Organism: Lentzea aerocolonigenes. Proteins placed by automatic annotation (unreviewed entries).

Member: glutamate--cysteine ligase (EC 6.3.2.2). Genes: egtA (UK23_39575, A0A0F0GKJ0)
  L-cysteine + L-glutamate + ATP = gamma-L-glutamyl-L-cysteine + ADP + phosphate + H(+) [RHEA:13285]
Member: L-histidine N(alpha)-methyltransferase (EC 2.1.1.44). Genes: egtD (UK23_39590, A0A0F0GEY1)
  L-histidine + 3 S-adenosyl-L-methionine = hercynine + 3 S-adenosyl-L-homocysteine + 3 H(+) [RHEA:38471]
Member: gamma-glutamyl hercynylcysteine S-oxide hydrolase (EC 3.5.1.118). Genes: egtC (UK23_39585, A0A0F0GEF0)
  gamma-L-glutamyl-hercynylcysteine S-oxide + H2O = S-(hercyn-2-yl)-L-cysteine S-oxide + L-glutamate [RHEA:42684]
Member: hercynylcysteine S-oxide lyase (EC 4.4.1.36). Genes: egtE (UK23_26315, A0A0F0GPN6)
  S-(hercyn-2-yl)-L-cysteine S-oxide + AH2 + H(+) = ergothioneine + pyruvate + A + NH4(+) [RHEA:42688]

Pathway: ergothioneine biosynthesis (amino-acid biosynthesis) in Lentzea aerocolonigenes.
